# Neuroactive ligand signaling - Thamnophis sirtalis (common garter snake)
KEGG pathway tsr04082
Organism: Thamnophis sirtalis (common garter snake) (Eukaryotes > Animals > Reptiles > Squamata)
The steps and any description are KEGG's general ones. This genome's genes are matched to them by orthology.
Only part of this genome's gene assignments is listed here.
Class: Environmental Information Processing > Signaling molecules and interaction

Neuroactive ligand signaling is a process where receptors and ligands on the cell membrane initiate intracellular signaling pathways. It plays a crucial role in the development of various brain disorders.

Interactions and regulation (reference wiring, genes placed by orthology):
Key: -> activation, -| inhibition, => induced expression, =| repressed expression, --- binding, -+- dissociation, ..> indirect effect, -/- lost interaction, ... state change.
L-Glutamate is linked to GRM1/GRM5, GRM2 group (GRM2, GRM3, GRM6, GRM8, 106539705 [GRM4]), GRIN3A group (GRIN3A, GRIN3B, GRIN1, GRIN2C, GRIN2D, 106547289 [GRIN2B]), GRIA1 group (GRIA1, GRIA2, GRIA3, GRIA4), GRIK1 group (GRIK1, GRIK2, GRIK3, GRIK5) and SLC1A1 group (SLC1A1, SLC1A2, SLC1A3, SLC1A7, 106546170 [SLC1A6]) (relation type not given)
GRM1/GRM5 -> 106555020 [GNAQ]; GNAS
106555020 [GNAQ] -> PLCB1 group (PLCB1, PLCB4, PLCB2, PLCB3, 106550123 [PLCB])
PLCB1 group is linked to PRKCA/PRKCB/PRKCG via Diacylglycerol
GNAS -> ADCY1 group (ADCY1, ADCY2, ADCY3, ADCY5, ADCY7, ADCY9, ADCY4, 106539925 [ADCY6], 106542281 [ADCY8])
ADCY1 group is linked to PRKACA/PRKACB via 3',5'-Cyclic AMP
GRM2 group -> GNB5 group (GNB5, GNAI2, GNAI1, GNAI3, GNAO1, GNB1, GNB2, GNG3, GNG4, GNG5, GNG7, GNG10, GNGT2, GNG13, GNG2, GNG12, GNB4, 106544902 [GNG11])
GNB5 group -| ADCY1 group
Calcium cation/Sodium cation is linked to GRIN3A group (relation type not given)
Sodium cation is linked to GRIA1 group (relation type not given)
L-Adrenaline/L-Noradrenaline is linked to ADRA1D/ADRA1A, ADRB1/ADRB2 and ADRA2A/ADRA2B/106553232 [ADRA2A] (relation type not given)
ADRA1D/ADRA1A -> GNA11/106555020 [GNAQ]
GNA11/106555020 [GNAQ] -> PLCB1 group
ADRA2A/ADRA2B/106553232 [ADRA2A] -> GNB5 group
ADRB1/ADRB2 -> GNAS
L-Adrenaline/L-Noradrenaline is linked to SLC18A1 (relation type not given)
Sodium cation/Calcium cation is linked to GRIK1 group (relation type not given)
L-Glutamate is linked to SLC17A7/SLC17A6/SLC17A8 (relation type not given)
Histamine is linked to HRH1, HRH2 and HRH3/106554989 [HRH3] (relation type not given)
HRH3/106554989 [HRH3] -> GNB5 group
HRH2 -> GNAS
HRH1 -> GNA11/106555020 [GNAQ]
Histamine is linked to SLC18A1 (relation type not given)
4-Aminobutanoate is linked to GABBR1/GABBR2, GABRA5 group (GABRA5, GABRA1, GABRA2, GABRB1, GABRB2, GABRD, GABRG3, GABRG2, 106547394 [GABRA], 106551267 [GABRP]) and SLC6A1 group (SLC6A1, SLC6A11, 106553070 [SLC6A12], 106550469 [SLC6A13]) (relation type not given)
GABBR1/GABBR2 -> GNB5 group
Glycine is linked to GLRA1/GLRB/GLRA3 and SLC6A5/SLC6A9 (relation type not given)
Cl- is linked to GLRA1/GLRB/GLRA3 (relation type not given)
4-Aminobutanoate is linked to SLC32A1/106542571 [SLC32A] (relation type not given)
ATP/ADP/UTP is linked to P2RY1 group (P2RY1, P2RY6, P2RY11, 106543814 [P2RY1], 106551919 [P2RY2]) (relation type not given)
P2RY1 group -> GNA11/106555020 [GNAQ]
ATP is linked to P2RY11 (relation type not given)
P2RY11 -> GNAS
Acetylcholine is linked to CHRM3/CHRM5, CHRM2/CHRM4 and CHRNA3 group (CHRNA3, CHRNA4, CHRNB2, CHRNB4, CHRNA6) (relation type not given)
CHRM2/CHRM4 -> GNB5 group
CHRM3/CHRM5 -> GNA11/106555020 [GNAQ]
Glycine is linked to SLC32A1/106542571 [SLC32A] (relation type not given)
ADP/UDP-glucose is linked to P2RY12/106553553 [P2RY13] (relation type not given)
P2RY12/106553553 [P2RY13] -> GNB5 group
ATP is linked to P2RX3/P2RX7 (relation type not given)
ATP is linked to 106548844 [ADORA1] (relation type not given)
106548844 [ADORA1] -> GNAS
Adenosine is linked to ADORA2A/ADORA2B (relation type not given)
ADORA2A/ADORA2B -> GNB5 group
Sodium cation/Calcium cation is linked to P2RX3/P2RX7 (relation type not given)
ACHE is linked to CHAT via Choline
CHAT is linked to SLC18A3 via Acetylcholine
Sodium cation/Calcium cation is linked to CHRNA3 group (relation type not given)
POMC -> MC3R/MC4R
MC3R/MC4R -> GNAS
ATP is linked to SLC17A9 (relation type not given)
Dopamine is linked to DRD1/106539019 [DRD1], 106553987 [DRD5] and DRD4 (relation type not given)
DRD1/106539019 [DRD1] -> 106555020 [GNAQ]
DRD4 -> GNB5 group
GNB5 group -| ADCY5
106553987 [DRD5] -> GNAL/GNAS
GNAL/GNAS -> ADCY5
ADCY5 is linked to PRKACA/PRKACB via 3',5'-Cyclic AMP
Dopamine is linked to SLC18A1 (relation type not given)
AGRP -| MC3R/MC4R
POMC -> OPRD1 group (OPRD1, OPRK1, OPRL1, OPRM1)
OPRD1 group -> GNB5 group
PDYN -> OPRD1 group
PENK -> OPRD1 group
TAC1 -> TACR1
TACR1 -> GNA11/106555020 [GNAQ]
Serotonin is linked to HTR2A/HTR2C/HTR2B, HTR4/HTR6, HTR1D group (HTR1D, HTR1A, HTR1E, HTR1B, HTR1F, HTR5A) and 106556827 [SLC6A4] (relation type not given)
HTR1D group -> GNB5 group
HTR4/HTR6 -> GNAS
HTR2A/HTR2C/HTR2B -> GNA11/106555020 [GNAQ]
TAC1 -> TACR2
TACR2 -> GNA11/106555020 [GNAQ]
Serotonin is linked to SLC18A1 (relation type not given)

Genes:
CHAT (106557099): choline O-acetyltransferase [K00623; EC 2.3.1.6]
ACHE (106556425): acetylcholinesterase [K01049; EC 3.1.1.7]
PRKCA (106538799): protein kinase C alpha type [K02677; EC 2.7.11.13]
CHRM2 (106542367): muscarinic acetylcholine receptor M2 [K04130]
CHRM3 (106541595): muscarinic acetylcholine receptor M3 [K04131]
CHRM4 (106545970): muscarinic acetylcholine receptor M4 [K04132]
CHRM5 (106544433): muscarinic acetylcholine receptor M5 [K04133]
ADRA1A (106539938): adrenergic receptor alpha-1A [K04135]
ADRA1D (106545837): adrenergic receptor alpha-1D [K04137]
ADRA2A (106548186): adrenergic receptor alpha-2A [K04138]
106553232: adrenergic receptor alpha-2A [K04138]
ADRA2B (106543860): adrenergic receptor alpha-2B [K04139]
ADRB1 (106545862): beta-1 adrenergic receptor [K04141]
ADRB2 (106541804): adrenergic receptor beta-2 [K04142]
106539019: D(1A) dopamine receptor-like [K04144]
DRD1 (106539023): D(1A) dopamine receptor-like [K04144]
DRD4 (106553964): dopamine receptor D4 [K04147]
HRH1 (106548534): histamine receptor H1 [K04149]
HRH2 (106537952): histamine receptor H2 [K04150]
HRH3 (106545068): histamine receptor H3 [K04151]
106554989: histamine receptor H3 [K04151]
HTR1D (106540782): 5-hydroxytryptamine receptor 1 [K04153]
HTR1A (106542710): 5-hydroxytryptamine receptor 1 [K04153]
HTR1E (106546296): 5-hydroxytryptamine receptor 1 [K04153]
HTR1B (106550635): 5-hydroxytryptamine receptor 1 [K04153]
HTR1F (106557390): 5-hydroxytryptamine receptor 1 [K04153]
HTR2A (106543701): 5-hydroxytryptamine receptor 2A [K04157]
HTR2C (106547938): 5-hydroxytryptamine receptor 2C-like [K04157]
HTR2B (106553044): 5-hydroxytryptamine receptor 2B [K04157]
HTR4 (106551273): 5-hydroxytryptamine receptor 4 [K04160]
HTR5A (106549726): 5-hydroxytryptamine receptor 5 [K04161]
HTR6 (106546613): 5-hydroxytryptamine receptor 6 [K04162]
MC3R (106547210): melanocortin 3 receptor [K04201]
MC4R (106543389): melanocortin 4 receptor [K04202]
OPRD1 (106546901): delta-type opioid receptor [K04213]
OPRK1 (106539317): kappa-type opioid receptor [K04214]
OPRM1 (106540120): mu-type opioid receptor [K04215]
OPRL1 (106556149): nociceptin receptor [K04216]
TACR1 (106546649): tachykinin receptor 1 [K04222]
TACR2 (106539500): tachykinin receptor 2 [K04223]
106548844: adenosine receptor A1 [K04265]
ADORA2A (106550153): adenosine receptor A2a [K04266]
ADORA2B (106548851): adenosine receptor A2b [K04267]
106551919: P2Y purinoceptor 2 [K04269]
106543814: P2Y purinoceptor 1 [K04270]
P2RY1 (106550752): P2Y purinoceptor 1 [K04270]
P2RY6 (106548286): P2Y purinoceptor 6 [K04272]
P2RY12 (106554403): P2Y purinoceptor 12 [K04298]
PRKACA (106544707): cAMP-dependent protein kinase catalytic subunit alpha-like [K04345; EC 2.7.11.11]
PRKACB (106555867): cAMP-dependent protein kinase catalytic subunit beta isoform X1 [K04345; EC 2.7.11.11]
GNG12 (106548938): guanine nucleotide-binding protein G(I)/G(S)/G(O) subunit gamma-12 [K04347]
GNAO1 (106555791): guanine nucleotide-binding protein G(o) subunit alpha [K04534]
GNB1 (106541288): guanine nucleotide-binding protein G(I)/G(S)/G(T) subunit beta-1 [K04536]
GNB2 (106553141): guanine nucleotide-binding protein G(I)/G(S)/G(T) subunit beta-2 [K04537]
GNB4 (106541170): guanine nucleotide-binding protein subunit beta-4 [K04538]
GNB5 (106556121): guanine nucleotide-binding protein subunit beta-5 [K04539]
GNG3 (106544764): guanine nucleotide-binding protein G(I)/G(S)/G(O) subunit gamma-3 [K04540]
GNG4 (106538197): guanine nucleotide-binding protein G(I)/G(S)/G(O) subunit gamma-4 [K04541]
GNG5 (106554394): guanine nucleotide-binding protein G(I)/G(S)/G(O) subunit gamma-5 [K04542]
GNG7 (106544848): guanine nucleotide-binding protein G(I)/G(S)/G(O) subunit gamma-7 [K04543]
GNG10 (106543404): guanine nucleotide-binding protein G(I)/G(S)/G(O) subunit gamma-10 [K04545]
106544902: guanine nucleotide-binding protein G(I)/G(S)/G(O) subunit gamma-11 [K04546]
GNG13 (106547688): guanine nucleotide-binding protein G(I)/G(S)/G(O) subunit gamma-13 [K04547]
GNGT2 (106555985): guanine nucleotide-binding protein G(I)/G(S)/G(O) subunit gamma-T2 [K04549]
GRM1 (106543622): metabotropic glutamate receptor 1 isoform X1 [K04603]
GRM5 (106554628): metabotropic glutamate receptor 5 [K04604]
GRM2 (106546936): metabotropic glutamate receptor 2 [K04605]
GRM3 (106549450): metabotropic glutamate receptor 3 [K04606]
106539705: metabotropic glutamate receptor 4 [K04607]
GRM6 (106549970): metabotropic glutamate receptor 6 [K04608]
GRM8 (106541012): metabotropic glutamate receptor 8 [K04610]
GABBR1 (106539761): gamma-aminobutyric acid type B receptor [K04615]
GABBR2 (106551151): gamma-aminobutyric acid type B receptor [K04615]
GNAI2 (106539143): guanine nucleotide-binding protein G(i) subunit alpha-2 [K04630]
GNAI1 (106543690): guanine nucleotide-binding protein G(i) subunit alpha-1 [K04630]
GNAI3 (106556950): guanine nucleotide-binding protein G(k) subunit alpha [K04630]
GNAS (106537887): guanine nucleotide-binding protein G(s) subunit alpha isoform X1 [K04632]
GNAL (106551129): guanine nucleotide-binding protein G(olf) subunit alpha [K04633]
106555020: guanine nucleotide-binding protein G(q) subunit alpha [K04634]
GNA11 (106556348): guanine nucleotide-binding protein subunit alpha-11 [K04635]
CHRNA3 (106542719): nicotinic acetylcholine receptor alpha-3 [K04805]
CHRNA4 (106542003): nicotinic acetylcholine receptor alpha-4 [K04806]
CHRNA6 (106545260): nicotinic acetylcholine receptor alpha-6 [K04808]
CHRNB2 (106546971): nicotinic acetylcholine receptor beta-2 [K04813]
CHRNB4 (106555961): nicotinic acetylcholine receptor beta-4 [K04815]
SLC6A1 (106548627): solute carrier family 6 (neurotransmitter transporter, GABA) member 1 [K05034]
106556827: solute carrier family 6 (neurotransmitter transporter, serotonin) member 4 [K05037]
SLC6A5 (106537823): solute carrier family 6 (neurotransmitter transporter, glycine) member 5/9 [K05038]
SLC6A9 (106546828): solute carrier family 6 (neurotransmitter transporter, glycine) member 5/9 [K05038]
SLC6A11 (106541587): solute carrier family 6 (neurotransmitter transporter, GABA) member 11 [K05044]
106553070: solute carrier family 6 (neurotransmitter transporter, betaine/GABA) member 12 [K05045]
106550469: solute carrier family 6 (neurotransmitter transporter, GABA) member 13 [K05046]
GABRA5 (106537410): gamma-aminobutyric acid receptor subunit alpha [K05175]
GABRA1 (106544906): gamma-aminobutyric acid receptor subunit alpha [K05175]
GABRA2 (106547098): gamma-aminobutyric acid receptor subunit alpha [K05175]
106547394: gamma-aminobutyric acid receptor subunit alpha [K05175]
GABRB1 (106540278): gamma-aminobutyric acid receptor subunit beta-1-like [K05181]
GABRB2 (106544992): gamma-aminobutyric acid receptor subunit beta-2 isoform X1 [K05181]
GABRD (106541296): gamma-aminobutyric acid receptor subunit delta [K05184]
GABRG3 (106547319): gamma-aminobutyric acid receptor subunit gamma [K05186]
GABRG2 (106547734): gamma-aminobutyric acid receptor subunit gamma [K05186]
106551267: gamma-aminobutyric acid receptor subunit pi-like [K05189]
GLRA1 (106550117): glycine receptor alpha-1 [K05193]
GLRA3 (106540203): glycine receptor alpha-3 [K05195]
GLRB (106549388): glycine receptor beta [K05196]
GRIA1 (106552725): glutamate receptor 1 [K05197]
GRIA2 (106549387): glutamate receptor 2 [K05198]
GRIA3 (106545624): glutamate receptor 3 [K05199]
GRIA4 (106553244): glutamate receptor 4 [K05200]
GRIK1 (106542320): glutamate receptor, ionotropic kainate 1 [K05201]
GRIK2 (106542040): glutamate receptor, ionotropic kainate 2 [K05202]
GRIK3 (106557198): glutamate receptor, ionotropic kainate 3 [K05203]
GRIK5 (106550765): glutamate receptor, ionotropic kainate 5 [K05205]
GRIN1 (106541972): glutamate receptor ionotropic, NMDA 1 [K05208]
106547289: glutamate receptor ionotropic, NMDA 2B-like [K05210]
GRIN2C (106538974): glutamate receptor ionotropic, NMDA 2C [K05211]
GRIN2D (106538077): glutamate receptor ionotropic, NMDA 2D [K05212]
GRIN3A (106541252): glutamate receptor ionotropic, NMDA 3A [K05213]
GRIN3B (106541870): glutamate receptor ionotropic, NMDA 3B [K05214]
P2RX3 (106549589): P2X purinoceptor 3 [K05217]
P2RX7 (106554946): P2X purinoceptor 4 [K05218]
POMC (106541774): proopiomelanocortin [K05228]
AGRP (106551702): agouti related protein [K05231]
TAC1 (106540448): tachykinin 1 [K05239]
SLC1A1 (106545686): solute carrier family 1 (neuronal/epithelial high affinity glutamate transporter), member 1 [K05612]
SLC1A2 (106553603): solute carrier family 1 (glial high affinity glutamate transporter), member 2 [K05613]
SLC1A3 (106540022): excitatory amino acid transporter 1 [K05614]
106546170: solute carrier family 1 (high affinity glutamate/aspartate transporter), member 6 [K05617]
SLC1A7 (106546063): solute carrier family 1 (glutamate transporter), member 7 [K05618]
106553987: D(1) dopamine receptor-like [K05840]
PLCB1 (106541049): 1-phosphatidylinositol 4,5-bisphosphate phosphodiesterase beta-1 [K05858; EC 3.1.4.11]
PLCB4 (106542534): 1-phosphatidylinositol 4,5-bisphosphate phosphodiesterase beta-4 [K05858; EC 3.1.4.11]
PLCB1 (106543825): phosphatidylinositol phospholipase C, beta [K05858; EC 3.1.4.11]
PLCB2 (106544747): 1-phosphatidylinositol 4,5-bisphosphate phosphodiesterase beta-2 [K05858; EC 3.1.4.11]
106550123: phosphatidylinositol phospholipase C, beta [K05858; EC 3.1.4.11]
PLCB3 (106553941): phosphatidylinositol phospholipase C, beta [K05858; EC 3.1.4.11]
GNG2 (106542992): guanine nucleotide-binding protein G(I)/G(S)/G(O) subunit gamma-2 [K07826]
ADCY1 (106543976): adenylate cyclase type 1 [K08041; EC 4.6.1.1]
ADCY2 (106545186): adenylate cyclase type 2-like isoform X1 [K08042; EC 4.6.1.1]
ADCY3 (106555200): adenylate cyclase type 3 [K08043; EC 4.6.1.1]
ADCY4 (106549385): adenylate cyclase type 4 [K08044; EC 4.6.1.1]
ADCY5 (106553086): adenylate cyclase type 5 isoform X1 [K08045; EC 4.6.1.1]
106539925: adenylate cyclase type 6-like [K08046; EC 4.6.1.1]
ADCY7 (106554339): adenylate cyclase type 7 [K08047; EC 4.6.1.1]
106542281: adenylate cyclase type 8 [K08048; EC 4.6.1.1]
ADCY9 (106551564): adenylate cyclase type 9 [K08049; EC 4.6.1.1]
SLC18A1 (106556071): MFS transporter, DHA1 family, solute carrier family 18 (vesicular amine transporter), member A1/2 [K08155]
P2RY11 (106539951): P2Y purinoceptor 11 [K08387]
106553553: P2Y purinoceptor 13 [K08388]
SLC17A7 (106538691): MFS transporter, ACS family, solute carrier family 17 (sodium-dependent inorganic phosphate cotransporter), member 6/7/8 [K12302]
SLC17A6 (106552493): MFS transporter, ACS family, solute carrier family 17 (sodium-dependent inorganic phosphate cotransporter), member 6/7/8 [K12302]
SLC17A8 (106555955): MFS transporter, ACS family, solute carrier family 17 (sodium-dependent inorganic phosphate cotransporter), member 6/7/8 [K12302]
SLC17A9 (106539351): MFS transporter, ACS family, solute carrier family 17 (sodium-dependent inorganic phosphate cotransporter), member 9 [K12303]
SLC5A7 (106542200): solute carrier family 5 (high affinity choline transporter), member 7 [K14387]
SLC18A3 (106557078): MFS transporter, DHA1 family, solute carrier family 18 (vesicular acetylcholine transporter), member A3 [K14636]
106542571: solute carrier family 32 (vesicular inhibitory amino acid transporter) [K15015]
SLC32A1 (106549504): solute carrier family 32 (vesicular inhibitory amino acid transporter) [K15015]
PDYN (106539487): proenkephalin B (prodynorphin) [K15840]
PENK (106557077): proenkephalin A [K18832]
PRKCB (106544999): protein kinase C beta type [K19662; EC 2.7.11.13]
PRKCG (106538053): protein kinase C gamma type [K19663; EC 2.7.11.13]
